Path2Models BMID000000141559: Zeatin biosynthesis
Organism: Aerococcus urinae (strain ACS-120-V-Col10a)
1 reaction and 1 gene.
The model assigns no subsystems; reactions are grouped by the KEGG pathway of their KEGG reaction, so a group may be only a fragment of its pathway. Arrows are two-way because the pipeline did not curate directions.

1. delta2-isopentenyl-diphosphate:tRNA isopentenyltransferase, EC 2.5.1.75, 2.5.1.8
   Dimethylallyl diphosphate + polynucleotide ⇌ diphosphate(3-) + tRNA containing 6-isopentenyladenosine  (intracellular)
   Genes: HMPREF9243_0844